Glycine biosynthesis in Paraoerskovia marina

Class: Amino-acid biosynthesis. Proteins placed by automatic annotation (unreviewed entries).

Sub-pathway: glycine from L-serine
Step 1 of 1: glycine hydroxymethyltransferase (EC 2.1.2.1). Genes: glyA (SAMN04489860_2337, A0A1H1V055)
  (6R)-5,10-methylene-5,6,7,8-tetrahydrofolate + glycine + H2O = (6S)-5,6,7,8-tetrahydrofolate + L-serine [RHEA:15481]
